Methylglyoxal degradation in Marinomonas mediterranea MMB-1

Class: Secondary metabolite metabolism. Proteins placed by automatic annotation (unreviewed entries).

Sub-pathway: (R)-lactate from methylglyoxal
Step 2 of 2: hydroxyacylglutathione hydrolase (EC 3.1.2.6). Genes: gloB (Marme_2839, F2JZV0)
  an S-(2-hydroxyacyl)glutathione + H2O = a 2-hydroxy carboxylate + glutathione + H(+) [RHEA:21864]
